A KEGG organism pathway
Organism: Methyloceanibacter caenitepidi (Prokaryotes > Bacteria > Alphaproteobacteria > Methyloceanibacter)
Projected from a reference pathway through KEGG orthologs, so not all of it need apply to this organism.
Only part of this genome's gene assignments is listed here.

[Interactions and regulation (reference wiring, genes placed by orthology)]
- Sulfate/Thiosulfate is linked to the complex of GL4_1210 [cysA] + GL4_1209 [cysW] + GL4_1208 [cysU] (relation type not given).
- Orthophosphate is linked to the complex of GL4_0832 [pstB] + GL4_0831 [pstA] + GL4_0830 [pstC] + GL4_0829 [pstS] (relation type not given).
- Tungstate is linked to the complex of GL4_3223 [tupC] + GL4_3222 [tupB] + GL4_3224 [tupA] (relation type not given).
- Nitrate/Nitrite/Cyanate is linked to the complex of GL4_2800 [nrtC] + GL4_2801 [nrtB] + GL4_2802 [nrtA] (relation type not given).
- Orthophosphoric monoester is linked to the complex of GL4_1764 [phnC] + GL4_1763 [phnE] + GL4_1765 [phnD] (relation type not given).
- Lipopolysaccharide is linked to the complex of GL4_0249 [wzt] + GL4_0250 [wzm] (relation type not given).
- Fe3+ is linked to the complex of GL4_1825 [afuC] + GL4_1432 [afuB] + GL4_1434 [afuA] (relation type not given).
- Molybdate is linked to the complex of GL4_1294 [modC] + GL4_1293 [modB] (relation type not given).
- Lipoprotein is linked to the complex of GL4_2088 [lolD] + GL4_2087 [lolC_E_F] (relation type not given).
- Lipopolysaccharide is linked to the complex of GL4_0538 [lptB] + GL4_2155 [lptG] + GL4_2154 [lptF] (relation type not given).
- Heme is linked to the complex of GL4_0056 [ccmA] + GL4_0057 [ccmB] + GL4_0058 [ccmC] (relation type not given).
- L-Valine/L-Leucine/L-Isoleucine is linked to the complex of GL4_2668 [livF] + GL4_1713 [livG] + GL4_2671 [livH] + GL4_1710 [livK]/GL4_1904 [livK]/GL4_2672 [livK] (relation type not given).
- Phospholipid is linked to GL4_1662 [mlaF] (relation type not given).
- Fe2+/Manganese is linked to the complex of GL4_0764 [sitB] + GL4_0766 [sitD] + GL4_0765 [sitC] + GL4_0763 [sitA] (relation type not given).

[Genes]
- GL4_1713: branched-chain amino acid transport ATP-binding protein LivG [K01995]
- GL4_2668: branched-chain amino acid transport ATP-binding protein LivF [K01996]
- GL4_2671: high-affinity branched-chain amino acid transport system permease protein LivH [K01997]
- GL4_1710: high-affinity leucine-specific transport system, periplasmic binding protein LivK [K01999]
- GL4_1904: branched-chain amino acid ABC transporter, amino acid-binding protein [K01999]
- GL4_2672: ABC transporter, periplasmic protein [K01999]
- GL4_1825: iron(III) transport system ATP-binding protein [K02010; EC 7.2.2.7]
- GL4_1432: iron(III) transport system permease protein [K02011]
- GL4_1434: iron(III) transport system substrate-binding protein [K02012]
- GL4_1294: molybdate transport system ATP-binding protein [K02017; EC 7.3.2.5]
- GL4_1293: molybdate transport system permease protein [K02018]
- GL4_0832: phosphate transport system ATP-binding protein [K02036; EC 7.3.2.1]
- GL4_0830: phosphate transport system permease protein [K02037]
- GL4_0831: phosphate transport system permease protein [K02038]
- GL4_0829: phosphate transport system substrate-binding protein [K02040]
- GL4_1764: phosphonate transport system ATP-binding protein [K02041; EC 7.3.2.2]
- GL4_1763: phosphonate ABC transporter permease protein phnE2 [K02042]
- GL4_1765: phosphonate transport system substrate-binding protein [K02044]
- GL4_1210: sulfate/thiosulfate transport system ATP-binding protein [K02045; EC 7.3.2.3]
- GL4_1208: sulfate/thiosulfate transport system permease protein [K02046]
- GL4_1209: sulfate/thiosulfate transport system permease protein [K02047]
- GL4_1662: methionine ABC transporter ATP-binding protein [K02065]
- GL4_0056: heme exporter protein A [K02193; EC 7.6.2.5]
- GL4_0057: heme exporter protein B [K02194]
- GL4_0058: heme exporter protein C [K02195]
- GL4_0059: heme exporter protein D [K02196]
- GL4_3224: tungstate transport system substrate-binding protein [K05772]
- GL4_3222: tungstate transport system permease protein [K05773]
- GL4_3223: tungstate transport system ATP-binding protein [K06857; EC 7.3.2.6]
- GL4_0538: lipopolysaccharide export system ATP-binding protein [K06861; EC 7.5.2.5]
- GL4_2154: lipopolysaccharide export system permease protein [K07091]
- GL4_0250: homopolymeric O-antigen transport system permease protein [K09690]
- GL4_0249: homopolymeric O-antigen transport system ATP-binding protein [K09691; EC 7.5.2.14]
- GL4_2087: lipoprotein-releasing system permease protein [K09808]
- GL4_2088: lipoprotein-releasing system ATP-binding protein [K09810; EC 7.6.2.-]
- GL4_0009: cell division transport system permease protein [K09811]
- GL4_0008: cell division transport system ATP-binding protein [K09812]
- GL4_0972: ATP-binding cassette, subfamily B, bacterial MsbA [K11085; EC 7.5.2.6]
- GL4_0763: manganese/iron transport system substrate-binding protein [K11604]
- GL4_0765: manganese/iron transport system permease protein [K11605]
- GL4_0766: manganese/iron transport system permease protein [K11606]
- GL4_0764: manganese/iron transport system ATP-binding protein [K11607]
- GL4_2155: lipopolysaccharide export system permease protein [K11720]
- GL4_1265: type I secretion system ATPase [K12536]
- GL4_0749: microcin C transport system permease protein [K13894]
- GL4_0748: microcin C transport system permease protein [K13895]
- GL4_0746: microcin C transport system ATP-binding protein [K13896]
- GL4_2802: nitrate/nitrite transport system substrate-binding protein [K15576]
- GL4_2801: nitrate/nitrite transport system permease protein [K15577]
- GL4_2800: nitrate/nitrite transport system ATP-binding protein [K15578; EC 7.3.2.4]
- GL4_3317: ATP-binding cassette, subfamily C, bacterial CydC [K16012]
- GL4_3316: ATP-binding cassette, subfamily C, bacterial CydD [K16013]
- GL4_1207: sulfate/thiosulfate transport system substrate-binding protein [K23163]
- GL4_2463: ATP-binding cassette, subfamily B, heavy metal transporter [K24821]

This pathway is ABC transporters - Methyloceanibacter caenitepidi.
KEGG pathway mcg02010
Class: Environmental Information Processing > Membrane transport
